Organism: Rattus norvegicus (translated from human by orthology)

Regulation collected from pathway and interaction resources:
- A0A0G2JSI8 regulates transcription of [this gene product] [HTRIdb; PMID 20610535]

Target: Iqsec2
Identifier: A0A8I6GKX8